Gut microbiome atlas model msp_1656: Nitrogen metabolism
Organism: unclassified Lachnospiraceae (metagenomic species pangenome msp_1656)
6 reactions.
The model file names no subsystems; reactions are grouped by the subsystem or pathway that their identifiers have in BiGG, VMH, KEGG or MetaCyc, so a group may be only a fragment of its pathway.

1. Ammonia:(acceptor) oxidoreductase (rxn00109), EC 1.7.1.10, 1.7.99.1
   NADH + 2 H+ + Hydroxylamine → H2O + NAD + NH3  (cytosol)

2. ATP:carbamate phosphotransferase (rxn01016), EC 2.7.2.2
   ADP + Carbamoylphosphate → ATP + H+ + Carbamate  (cytosol)

3. ammonium-hydroxide:NADP+ oxidoreductase (rxn14028), EC 1.7.1.4
   H2O + 3 NAD + NH4OH → 3 NADH + 3 H+ + Nitrite  (cytosol)

4. Ferrocytochrome-c:oxygen oxidoreductase (rxn00567), EC 1.7.2.1
   2 H+ + Nitrite + Cytochrome c2+ → H2O + Cytochrome c3+ + NO  (cytosol)

5. ammonia:ferricytochrome-c oxidoreductase (rxn03978), EC 1.7.2.2
   2 H2O + NH3 + 6 Cytochrome c3+ → 8 H+ + Nitrite + 6 Cytochrome c2+  (cytosol)

6. ethylnitronate:oxygen 2-oxidoreductase (nitrite-forming) (rxn14250), EC 1.13.12.16
   O2 + FMNH2 + Ethylnitronate → H2O + FMN + Acetaldehyde + Nitrite  (cytosol)